EMBL GEMs Kytococcus aerolatus DSM 22179: 4 hydroxyphenylacetate catabolism
Organism: Kytococcus aerolatus DSM 22179
6 reactions and 3 genes.
The model file names no subsystems; reactions are grouped by the subsystem or pathway that their identifiers have in BiGG, VMH, KEGG or MetaCyc, so a group may be only a fragment of its pathway.

1. 5 carboxymethyl 2 hydroxymuconate delta isomerase, EC 5.3.3.10
   5-Carboxymethyl-2-hydroxymuconate -> 5-Carboxy-2-oxohept-3-enedioate  (cytosol)

2. 5 carboxy 2 oxohept 3 enedioate decarboxylation
   H+ + 5-Carboxy-2-oxohept-3-enedioate -> CO2 + 2-Hydroxyhepta-2-4-dienedioate  (cytosol)
   Genes: WP_088818590.1

3. 2hh24dd hydratase
   H2O + 2-Hydroxyhepta-2-4-dienedioate -> 4-Hydroxy-2-ketopimelate  (cytosol)

4. 4h2kpi Lyase, EC 4.1.2.52
   4-Hydroxy-2-ketopimelate -> Pyruvate + Succinic semialdehyde  (cytosol)
   Genes: WP_088818430.1

5. 4 hydroxyphenylacetate 3 monooxygenase nadh, EC 1.14.14.9
   H+ + Nicotinamide adenine dinucleotide - reduced + O2 + 4-Hydroxyphenylacetate -> H2O + Nicotinamide adenine dinucleotide + 3-4-Dihydroxyphenylacetate  (cytosol)
   Genes: WP_088817946.1

6. 3 4 dihydroxyphenylacetate 2 3 dioxygenase, EC 1.13.11.15
   O2 + 3-4-Dihydroxyphenylacetate -> H+ + 2-Hydroxy-5-carboxymethylmuconate-Semialdehyde  (cytosol)

Genes: WP_088818430.1, WP_088817946.1, WP_088818590.1